A KEGG organism pathway
Organism: Liolophura japonica (common chiton) (Eukaryotes > Animals > other Protostomes > Mollusks)
Derived from the reference map by orthology, which does not show that the pathway is active here.
Only part of this genome's gene assignments is listed here.

## Reaction sequence 1 (genes listed for only part of it)
(1) Palmitoyl-CoA => 3-Dehydrosphinganine. Reaction R01281.
(2) 3-Dehydrosphinganine => Sphinganine. Sphinganine + NADP+ <=> 3-Dehydrosphinganine + NADPH + H+ (R02978, EC 1.1.1.102). Catalysed by 3-dehydrosphinganine reductase: 135465663.
(3) Sphinganine => Dihydroceramide. Acyl-CoA + Sphinganine <=> CoA + Dihydroceramide (R06517, EC 2.3.1.291). Catalysed by sphingoid base N-palmitoyltransferase: 135478118.
(4) Dihydroceramide => N-Acylsphingosine. Reaction R06519.
(5) N-Acylsphingosine => Sphingosine. N-Acylsphingosine + H2O <=> Fatty acid + Sphingosine (R01494, EC 3.5.1.23). Catalysed by acid ceramidase: 135472200; neutral ceramidase: 135479730.

## Reaction sequence 2
(1) Sphingosine => Sphingosine 1-phosphate. Sphingosine + ATP <=> Sphingosine 1-phosphate + ADP (R01926, EC 2.7.1.91). Catalysed by sphingosine kinase: 135468329.
(2) Sphingosine 1-phosphate => Ethanolamine phosphate. Sphingosine 1-phosphate <=> Ethanolamine phosphate + Hexadecenal (R06516, EC 4.1.2.27). Catalysed by sphinganine-1-phosphate aldolase: 135464085.

## Further reactions
- Dihydroceramide => Sphinganine. Dihydroceramide + H2O <=> Fatty acid + Sphinganine (R06518, EC 3.5.1.23). Catalysed by dihydroceramidase: 135479634; acid ceramidase: 135472200; neutral ceramidase: 135479730.
- Sphinganine => Sphinganine 1-phosphate. ATP + Sphinganine <=> ADP + Sphinganine 1-phosphate (R02976, EC 2.7.1.91). Catalysed by sphingosine kinase: 135468329.
- Sphinganine 1-phosphate => Ethanolamine phosphate. Sphinganine 1-phosphate <=> Ethanolamine phosphate + Hexadecanal (R02464, EC 4.1.2.27). Catalysed by sphinganine-1-phosphate aldolase: 135464085.
- Sphinganine 1-phosphate => Sphinganine. Sphinganine 1-phosphate + H2O <=> Sphinganine + Orthophosphate (R06520, EC 3.1.3.4). Catalysed by phospholipid phosphatase: 135470065.
- Phytoceramide => Phytosphingosine. Phytoceramide + H2O <=> Fatty acid + Phytosphingosine (R06528, EC 3.5.1.23). Catalysed by acid ceramidase: 135472200; neutral ceramidase: 135479730.
- N-Acylsphingosine => Ceramide 1-phosphate. ATP + N-Acylsphingosine <=> ADP + Ceramide 1-phosphate (R01495, EC 2.7.1.138). Catalysed by ceramide kinase: 135470512.
- Ceramide 1-phosphate => N-Acylsphingosine. Ceramide 1-phosphate + H2O <=> N-Acylsphingosine + Orthophosphate (R06522, EC 3.1.3.4). Catalysed by phospholipid phosphatase: 135470065.
- N-Acylsphingosine => Ceramide phosphoethanolamine. CDP-ethanolamine + N-Acylsphingosine <=> CMP + Ceramide phosphoethanolamine (R01503, EC 2.7.8.48). Catalysed by ceramide phosphoethanolamine synthase: 135472419.
- Sphingomyelin => N-Acylsphingosine. Sphingomyelin + H2O <=> N-Acylsphingosine + Choline phosphate (R02541, EC 3.1.4.12). Catalysed by sphingomyelin phosphodiesterase 2: 135469040; sphingomyelin phosphodiesterase 3: 135475204; sphingomyelin phosphodiesterase 4: 135476511.
- N-Acylsphingosine => Ceramide phosphoethanolamine. Phosphatidylethanolamine + N-Acylsphingosine <=> Ceramide phosphoethanolamine + 1,2-Diacyl-sn-glycerol (R13541, EC 2.7.8.48). Catalysed by ceramide phosphoethanolamine synthase / phosphatidylethanolamine phospholipase C: 135481107.
- Galactosylceramide => Sulfatide. 3'-Phosphoadenylyl sulfate + Galactosylceramide <=> Adenosine 3',5'-bisphosphate + Sulfatide (R04017, EC 2.8.2.11). Catalysed by galactosylceramide sulfotransferase: 135468153, 135469115, 135476374, 135476376.
- Digalactosylceramide => Digalactosylceramide sulfate. 3'-Phosphoadenylyl sulfate + Digalactosylceramide <=> Adenosine 3',5'-bisphosphate + Digalactosylceramide sulfate (R05105, EC 2.8.2.11). Catalysed by galactosylceramide sulfotransferase: 135468153, 135469115, 135476374, 135476376.
- Sphingosine => N-Acylsphingosine. Acyl-CoA + Sphingosine <=> CoA + N-Acylsphingosine (R01496, EC 2.3.1.291). Catalysed by sphingoid base N-palmitoyltransferase: 135478118.
- Glucosylceramide => N-Acylsphingosine. Glucosylceramide + H2O <=> D-Glucose + N-Acylsphingosine (R01498, EC 3.2.1.45). Catalysed by glucosylceramidase: 135472766; non-lysosomal glucosylceramidase: 135472367.
- Lactosylceramide => Glucosylceramide. Lactosylceramide + H2O <=> Glucosylceramide + D-Galactose (R03355, EC 3.2.1.23). Catalysed by beta-galactosidase: 135477582.
- Lactosylceramide => Lactosylceramide sulfate. 3'-Phosphoadenylyl sulfate + Lactosylceramide <=> Adenosine 3',5'-bisphosphate + Lactosylceramide sulfate (R12960, EC 2.8.2.11). Catalysed by galactosylceramide sulfotransferase: 135468153, 135469115, 135476374, 135476376.
- Gangliotriaosylceramide-II3 sulfate => Lactosylceramide sulfate. Gangliotriaosylceramide-II3 sulfate + H2O <=> Lactosylceramide sulfate + N-Acetyl-D-galactosamine (R12963, EC 3.2.1.52). Catalysed by hexosaminidase: 135468336.
- Sphingosine 1-phosphate => Sphingosine. Sphingosine 1-phosphate + H2O <=> Sphingosine + Orthophosphate (R06521, EC 3.1.3.4). Catalysed by phospholipid phosphatase: 135470065.
- Globoside => alpha-D-Galactosyl-(1->4)-beta-D-galactosyl-(1->4)-beta-D-glucosyl-(1<->1)-ceramide. alpha-D-Galactosyl-(1->4)-beta-D-galactosyl-(1->4)-beta-D-glucosyl-(1<->1)-ceramide + N-Acetyl-D-galactosamine <=> Globoside + H2O (R04184, EC 3.2.1.52). Catalysed by hexosaminidase: 135468336.
- D-Galactosyl-N-acetyl-D-galactosaminyl-(N-acetylneuraminyl)-D-galactosyl-D-glucosylceramide => N-Acetyl-D-galactosaminyl-(N-acetylneuraminyl)-D-galactosyl-D-glucosylceramide. D-Galactosyl-N-acetyl-D-galactosaminyl-(N-acetylneuraminyl)-D-galactosyl-D-glucosylceramide + H2O <=> N-Acetyl-D-galactosaminyl-(N-acetylneuraminyl)-D-galactosyl-D-glucosylceramide + D-Galactose (R04633, EC 3.2.1.23). Catalysed by beta-galactosidase: 135477582.
- N-Acetyl-D-galactosaminyl-(N-acetylneuraminyl)-D-galactosyl-D-glucosylceramide => GM3. N-Acetyl-D-galactosaminyl-(N-acetylneuraminyl)-D-galactosyl-D-glucosylceramide + H2O <=> GM3 + N-Acetyl-D-galactosamine (R04586, EC 3.2.1.52). Catalysed by hexosaminidase: 135468336.
- GA1 => GA2. GA1 + H2O <=> GA2 + D-Galactose (R05112, EC 3.2.1.23). Catalysed by beta-galactosidase: 135477582.
- GA2 => Lactosylceramide. GA2 + H2O <=> Lactosylceramide + N-Acetyl-D-galactosamine (R03492, EC 3.2.1.52). Catalysed by hexosaminidase: 135468336.
- D-Glucosylsphingosine => Sphingosine. D-Glucosylsphingosine + H2O <=> D-Glucose + Sphingosine (R13178, EC 3.2.1.45). Catalysed by glucosylceramidase: 135472766; non-lysosomal glucosylceramidase: 135472367.

## Other genes on the map
- 135461916: prosaposin-like [K12382]
- 135461979: ganglioside GM2 activator-like [K12383]
- 135464352: ganglioside GM2 activator-like [K12383]
- 135464884: ganglioside GM2 activator-like [K12383]
- 135464954: ganglioside GM2 activator-like [K12383]
- 135472350: ganglioside GM2 activator-like [K12383]
- 135473501: ganglioside GM2 activator-like [K12383]
- 135473740: ganglioside GM2 activator-like [K12383]
- 135473961: ganglioside GM2 activator-like [K12383]

Name of this pathway: Sphingolipid metabolism - Liolophura japonica (common chiton)
KEGG pathway ljp00600
Class: Metabolism > Lipid metabolism

## Modules complete in this genome
- Sphingosine biosynthesis (M00099)
- Sphingosine degradation (M00100)
- Ceramide biosynthesis (M00094)
